Polyamine metabolism > polyamine degradation > FAD-dependent polyamine oxidase activities > cytosolic polyamine oxidase (PAO1)
Oryza sativa ssp. indica, MapMan bin assignment (PLAZA 5.0)

Identifier: 8.5.2.1
Parent bin: Polyamine metabolism > polyamine degradation > FAD-dependent polyamine oxidase activities

Genes assigned to this bin (3):
- OsR498G1018555800.01
- OsR498G0917271000.01
- OsR498G0917272200.01
